Carbohydrate-active enzymes of one genome, by CAZy family (locus or protein name [GenBank protein]).
Glycoside Hydrolases (GH) in 27 proteins; GlycosylTransferases (GT) in 50 proteins; Carbohydrate Esterases (CE) in 6 proteins; Carbohydrate-Binding Modules (CBM) in 3 proteins

GH1
  Sulac_2130 [AEW05616.1]
  Sulac_3255 [AEW06701.1]
GH3
  Sulac_2122 [AEW05608.1]
  Sulac_2263 [AEW05735.1]
GH4
  Sulac_2211 [AEW05687.1]
  Sulac_2212 [AEW05688.1]
GH15
  Sulac_3326 [AEW06772.1]
  Sulac_1662 [AEW05159.1]
  Sulac_2016 [AEW05506.1]
GH18
  Sulac_1848 [AEW05341.1]
  Sulac_0234 [AEW03805.1]
  Sulac_1920 [AEW05412.1]
  Sulac_0928 [AEW04430.1]
  Sulac_2390 [AEW05853.1]
  Sulac_3324 [AEW06770.1]
GH23
  Sulac_3130 [AEW06576.1]
  Sulac_2587 [AEW06049.1]
  Sulac_3379 (probable fragment) [AEW06822.1]
GH31
  Sulac_1689 [AEW05185.1]
  Sulac_2178 [AEW05657.1]
GH35
  Sulac_2024 [AEW05514.1]
GH57
  Sulac_2017 [AEW05507.1]
GH113
  Sulac_0954 [AEW04456.1]
GH171
  Sulac_2266 [AEW05738.1]
  Sulac_2264 (fragment) [AEW05736.1]
GH176
  Sulac_3286 [AEW06732.1]
GH193
  Sulac_2022 [AEW05512.1]
GT2
  Sulac_2240 [AEW05713.1]
  Sulac_3322 [AEW06768.1]
  Sulac_2886 [AEW06347.1]
  Sulac_2091 [AEW05577.1]
  Sulac_2083 [AEW05569.1]
  Sulac_1016 [AEW04516.1]
  Sulac_0668 [AEW04178.1]
  Sulac_2089 [AEW05575.1]
  Sulac_2239 [AEW05712.1]
  Sulac_2803 [AEW06264.1]
  Sulac_3278 [AEW06724.1]
  Sulac_0093 [AEW03666.1]
GT4
  Sulac_2069 [AEW05559.1]
  Sulac_0355 [AEW03924.1]
  Sulac_2084 [AEW05570.1]
  Sulac_3319 [AEW06765.1]
  Sulac_2254 [AEW05727.1]
  Sulac_3318 [AEW06764.1]
  Sulac_3205 [AEW06651.1]
  Sulac_1066 [AEW04566.1]
  Sulac_1652 [AEW05149.1]
  Sulac_2018 [AEW05508.1]
  Sulac_2238 (fragment) [AEW05711.1]
  Sulac_2297 [AEW05766.1]
  Sulac_2425 [AEW05888.1]
  Sulac_3287 [AEW06733.1]
  Sulac_3321 [AEW06767.1]
  Sulac_3338 [AEW06784.1]
  Sulac_0106 [AEW03679.1]
  Sulac_2068 (probable fragment) [AEW05558.1]
  Sulac_3323 [AEW06769.1]
GT4+GT2
  Sulac_2247 [AEW05720.1]
GT4+GT4
  Sulac_2234 [AEW05707.1]
  Sulac_3282 [AEW06728.1]
GT20
  Sulac_2379 [AEW05842.1]
GT28
  Sulac_1440 [AEW04937.1]
  Sulac_1626 [AEW05123.1]
  Sulac_1312 [AEW04809.1]
GT51
  Sulac_2431 [AEW05894.1]
  Sulac_3470 [AEW06908.1]
  Sulac_2414 [AEW05877.1]
  Sulac_2464 [AEW05927.1]
GT119
  Sulac_1439 [AEW04936.1]
  Sulac_3027 [AEW06484.1]
GT121
  Sulac_3229 [AEW06675.1]
  Sulac_2348 [AEW05816.1]
GTnc
  Sulac_1907 [AEW05399.1]
  Sulac_2887 [AEW06348.1]
  Sulac_3337 [AEW06783.1]
CE4
  Sulac_1863 [AEW05356.1]
  Sulac_2392 [AEW05855.1]
  Sulac_1314 [AEW04811.1]
  Sulac_2686 [AEW06148.1]
  Sulac_1892 [AEW05385.1]
CE9
  Sulac_2261 [AEW05733.1]
CBM50+CBM50
  Sulac_2409 [AEW05872.1]
  Sulac_1840 [AEW05333.1]
CBM50+CBM50+CBM50
  Sulac_1717 [AEW05213.1]

Name of this entry: Sulfobacillus acidophilus DSM 10332.